Carbohydrate-active enzymes of one genome, by CAZy family (locus or protein name [GenBank protein]).
Glycoside Hydrolases (GH) in 15 proteins; GlycosylTransferases (GT) in 26 proteins; Carbohydrate Esterases (CE) in 1 proteins; Carbohydrate-Binding Modules (CBM) in 5 proteins

GH3 (1): CBF45_11335 [AZV94246.1]
GH8 (1): CBF45_17385 [AZV95281.1]
GH23 (2): CBF45_14390 [AZV94757.1]; CBF45_15625 [AZV94965.1]
GH23+CBM50+CBM50 (1): CBF45_15450 [AZV94937.1]
GH24 (3): CBF45_12815 [AZV94498.1]; CBF45_07605 [AZV93600.1]; CBF45_12405 [AZV94424.1]
GH31 (1): CBF45_14320 [AZV94745.1]
GH32 (1): CBF45_14185 [AZV94728.1]
GH73 (1): CBF45_03910 (fragment) [AZV95388.1]
GH102 (1): CBF45_15480 [AZV94942.1]
GH103 (1): CBF45_13065 [AZV94541.1]
GHnc (2): CBF45_01235 [AZV92514.1]; CBF45_08565 [AZV93770.1]
GT2 (3): CBF45_00905 [AZV92459.1]; CBF45_16580 [AZV95666.1]; CBF45_17375 [AZV95279.1]
GT4 (9): CBF45_09285 [AZV93892.1]; CBF45_14515 [AZV94779.1]; CBF45_16565 [AZV95139.1]; CBF45_09800 [AZV93979.1]; CBF45_14510 [AZV94778.1]; CBF45_15655 [AZV94971.1]; CBF45_09795 [AZV93978.1]; CBF45_16575 [AZV95141.1]; CBF45_09270 [AZV93890.1]
GT4+GT4 (1): CBF45_14505 [AZV94777.1]
GT9 (2): CBF45_04835 [AZV95410.1]; CBF45_15940 [AZV95022.1]
GT19 (1): CBF45_08485 [AZV95487.1]
GT28 (1): CBF45_02100 [AZV92661.1]
GT30 (1): CBF45_15935 [AZV95657.1]
GT41 (1): CBF45_03740 [AZV92946.1]
GT51 (3): CBF45_15885 [AZV95013.1]; CBF45_00710 [AZV92425.1]; CBF45_16105 [AZV95050.1]
GT104 (1): CBF45_05480 [AZV93232.1]
GT119 (2): CBF45_02095 [AZV92660.1]; CBF45_15000 [AZV94866.1]
GT121 (1): CBF45_16555 [AZV95137.1]
CE11 (1): CBF45_14370 [AZV94753.1]
CBM50 (4): CBF45_05550 [AZV93244.1]; CBF45_11955 [AZV94341.1]; CBF45_08935 [AZV93835.1]; CBF45_05790 [AZV93287.1]

Together, these records describe Bordetella sp. J329.